# Cell cycle organisation > DNA replication > elongation > single-stranded-DNA binding RPA complex > component RPA2

Organism: Oropetium thomaeum
Source: MapMan bin assignment (PLAZA 5.0)

Genes assigned to this bin (4):
Ot_Chr1_gn31481, Ot_Chr1_gn31583, Ot_Chr2_g16224, Ot_Chr6_g02086

Identifier: 13.2.3.5.2
Parent bin: Cell cycle organisation > DNA replication > elongation > single-stranded-DNA binding RPA complex
